L-isoleucine biosynthesis in Cryobacterium cryoconiti

Class: Amino-acid biosynthesis. Proteins placed by automatic annotation (unreviewed entries).

Sub-pathway: 2-oxobutanoate from L-threonine
Step 1 of 1: threonine ammonia-lyase (EC 4.3.1.19). Genes: E3T49_11730 (A0A4Y8JTQ7)
  L-threonine = 2-oxobutanoate + NH4(+) [RHEA:22108]

Sub-pathway: L-isoleucine from 2-oxobutanoate
Step 1 of 4: acetolactate synthase (EC 2.2.1.6). Genes: ilvN (E3T49_10865, A0A4Y8JT94), E3T49_10870 (A0A4Y8JZ76)
  2 pyruvate + H(+) = (2S)-2-acetolactate + CO2 [RHEA:25249]
Step 2 of 4: ketol-acid reductoisomerase (NADP(+)) (EC 1.1.1.86); ketol-acid reductoisomerase [NAD(P)(+)] (EC 1.1.1.383). Genes: ilvC (E3T49_10860, A0A4Y8JTY2)
  (2R)-2,3-dihydroxy-3-methylbutanoate + NADP(+) = (2S)-2-acetolactate + NADPH + H(+) [RHEA:22068]
  (2R,3R)-2,3-dihydroxy-3-methylpentanoate + NADP(+) = (S)-2-ethyl-2-hydroxy-3-oxobutanoate + NADPH + H(+) [RHEA:13493]
Step 3 of 4: dihydroxy-acid dehydratase (EC 4.2.1.9). Genes: ilvD (E3T49_10875, A0A4Y8JTP2)
  (2R)-2,3-dihydroxy-3-methylbutanoate = 3-methyl-2-oxobutanoate + H2O [RHEA:24809]
  (2R,3R)-2,3-dihydroxy-3-methylpentanoate = (S)-3-methyl-2-oxopentanoate + H2O [RHEA:27694]
Step 4 of 4: branched-chain-amino-acid transaminase (EC 2.6.1.42). Genes: E3T49_10805 (A0A4Y8JSK2)
  L-valine + 2-oxoglutarate = 3-methyl-2-oxobutanoate + L-glutamate [RHEA:24813]
  L-isoleucine + 2-oxoglutarate = (S)-3-methyl-2-oxopentanoate + L-glutamate [RHEA:24801]
  L-leucine + 2-oxoglutarate = 4-methyl-2-oxopentanoate + L-glutamate [RHEA:18321]
